Organism: Lentimicrobium saccharophilum. Proteins placed by automatic annotation (unreviewed entries).

Sub-pathway: (S)-tetrahydrodipicolinate from L-aspartate
Step 1 of 4: aspartate kinase (EC 2.7.2.4). Genes: TBC1_11304 (A0A0S7C0L9)
  L-aspartate + ATP = 4-phospho-L-aspartate + ADP [RHEA:23776]
Step 2 of 4: aspartate-semialdehyde dehydrogenase (EC 1.2.1.11). Genes: asd (TBC1_1126, A0A0S7BNI3)
  L-aspartate 4-semialdehyde + phosphate + NADP(+) = 4-phospho-L-aspartate + NADPH + H(+) [RHEA:24284]
Step 3 of 4: 4-hydroxy-tetrahydrodipicolinate synthase (EC 4.3.3.7). Genes: dapA (TBC1_12241, A0A0S7C2U7)
  L-aspartate 4-semialdehyde + pyruvate = (2S,4S)-4-hydroxy-2,3,4,5-tetrahydrodipicolinate + H2O + H(+) [RHEA:34171]

Sub-pathway: DL-2,6-diaminopimelate from LL-2,6-diaminopimelate
Step 1 of 1: diaminopimelate epimerase (EC 5.1.1.7). Genes: dapF (TBC1_12564, A0A0S7C3J3)
  (2S,6S)-2,6-diaminopimelate = meso-2,6-diaminopimelate [RHEA:15393]

Pathway: L-lysine biosynthesis via DAP pathway (amino-acid biosynthesis) in Lentimicrobium saccharophilum.
